Organism: Physcomitrium patens
Source: MapMan bin assignment (MapMan store resource 542)

Genes assigned to this bin (2):
- pp3c10_12300v3.1
- pp3c3_26950v3.1

MapMan bin: RNA biosynthesis > organelle machinery > RNA polymerase activities > plastid-encoded RNA polymerase (PEP) complex > essential co-factor components > component PAP5/TAC12
Identifier: 15.6.1.2.2.5
Parent bin: RNA biosynthesis > organelle machinery > RNA polymerase activities > plastid-encoded RNA polymerase (PEP) complex > essential co-factor components
